Organism: Paenibacillus baekrokdamisoli. Proteins placed by automatic annotation (unreviewed entries).

Sub-pathway: D-xylulose 5-phosphate from L-arabinose (bacterial route)
Step 1 of 3: L-arabinose isomerase (EC 5.3.1.4). Genes: araA_1 (Back11_10420, A0A3G9IL98)
  beta-L-arabinopyranose = L-ribulose [RHEA:14821]
Step 2 of 3: ribulokinase (EC 2.7.1.16). Genes: araB (Back11_40500, A0A3G9J2Y8)
  L-ribulose + ATP = L-ribulose 5-phosphate + ADP + H(+) [RHEA:22072]
  D-ribulose + ATP = D-ribulose 5-phosphate + ADP + H(+) [RHEA:17601]

Pathway: L-arabinose degradation via L-ribulose (carbohydrate degradation) in Paenibacillus baekrokdamisoli.
